Organism: Cenchrus purpureus
Source: MapMan bin assignment (PLAZA 5.0)

Component RPA1 (9):
GWHGAORA004663, GWHGAORA023763, GWHGAORA025457, GWHGAORA025499, GWHGAORA026726, GWHGAORA039633, GWHGAORA039671, GWHGAORA055057, GWHGAORA060977

Component RPA2 (12):
GWHGAORA005427 GWHGAORA011747 GWHGAORA025888 GWHGAORA029007 GWHGAORA040144 GWHGAORA042576 GWHGAORA043866 GWHGAORA057475 GWHGAORA057489 GWHGAORA059958 GWHGAORA061340 GWHGAORA065210

Component RPA3 (2):
GWHGAORA033154, GWHGAORA041819

MapMan bin: Cell cycle organisation > DNA replication > elongation > single-stranded-DNA binding RPA complex
Identifier: 13.2.3.5
Parent bin: Cell cycle organisation > DNA replication > elongation
Child terms with annotated genes: Cell cycle organisation > DNA replication > elongation > single-stranded-DNA binding RPA complex > component RPA1 (9); Cell cycle organisation > DNA replication > elongation > single-stranded-DNA binding RPA complex > component RPA2 (12); Cell cycle organisation > DNA replication > elongation > single-stranded-DNA binding RPA complex > component RPA3 (2)
